Coenzyme A biosynthesis in Thetidibacter halocola

Class: Cofactor biosynthesis. Proteins placed by automatic annotation (unreviewed entries).

Sub-pathway: CoA from (R)-pantothenate
Step 1 of 5: pantothenate kinase (EC 2.7.1.33). Genes: coaX (KB874_09165, A0A8J8B7D3)
  (R)-pantothenate + ATP = (R)-4'-phosphopantothenate + ADP + H(+) [RHEA:16373]
Step 3 of 5: phosphopantothenoylcysteine decarboxylase (EC 4.1.1.36); phosphopantothenate--cysteine ligase (CTP) (EC 6.3.2.5). Genes: coaBC (KB874_11615, A0A8J8BA20)
  N-[(R)-4-phosphopantothenoyl]-L-cysteine + H(+) = (R)-4'-phosphopantetheine + CO2 [RHEA:16793]
  (R)-4'-phosphopantothenate + L-cysteine + CTP = N-[(R)-4-phosphopantothenoyl]-L-cysteine + CMP + diphosphate + H(+) [RHEA:19397]
Step 4 of 5: pantetheine-phosphate adenylyltransferase (EC 2.7.7.3). Genes: coaD (KB874_09730, A0A8J7WEU3)
  (R)-4'-phosphopantetheine + ATP + H(+) = 3'-dephospho-CoA + diphosphate [RHEA:19801]
Step 5 of 5: dephospho-CoA kinase (EC 2.7.1.24). Genes: coaE (KB874_04870, A0A8J7W9L9)
  3'-dephospho-CoA + ATP = ADP + CoA + H(+) [RHEA:18245]
